Phosphatidylethanolamine biosynthesis in Pelistega suis

Class: Phospholipid metabolism. Proteins placed by automatic annotation (unreviewed entries).

Sub-pathway: phosphatidylethanolamine from CDP-diacylglycerol
Step 2 of 2: phosphatidylserine decarboxylase (EC 4.1.1.65). Genes: psd (HKX39_09010, A0A849P6T5)
  a 1,2-diacyl-sn-glycero-3-phospho-L-serine + H(+) = a 1,2-diacyl-sn-glycero-3-phosphoethanolamine + CO2 [RHEA:20828]
